MapMan bin: Protein modification > dephosphorylation > aspartate-based protein phosphatase superfamily > CIN phosphatase
Species: Arabidopsis thaliana
Database: MapMan bin assignment (Mercator4 X4, Ensembl Plants 39)
Identifier: 18.10.3.2
Parent bin: Protein modification > dephosphorylation > aspartate-based protein phosphatase superfamily

Genes assigned to this bin (3):
- AT5G36790 (Haloacid dehalogenase-like hydrolase (HAD) superfamily protein)
- PGLP2 (2-phosphoglycolate phosphatase 2)
- PGLP1 (2-phosphoglycolate phosphatase 1)
